methylglyoxal degradation I in Paragemmobacter aquarius
Subsystem of Gemmobacter-aquarius (paromita98/RECONSTRUCTION-OF-GENOME-SCALE-METABOLIC-MODEL), a genome-scale metabolic model of Paragemmobacter aquarius. It holds 3 reactions and 1 gene.

1. (R)-S-Lactoylglutathione hydrolase (rxn01274_c0), EC 3.1.2.6, 3.1.2.8
   H2O + (R)-S-Lactoylglutathione → H+ + GSH + D-Lactate  (cytosol)
   Genes: NZ_CP028918_1_3314956_3315711

2. (R)-S-Lactoylglutathione methylglyoxal-lyase (isomerizing) (rxn01834_c0), EC 4.4.1.5
   (R)-S-Lactoylglutathione ⇌ GSH + 2-Oxopropanal  (cytosol)

3. S-(2-Hydroxyacyl)glutathione hydrolase (rxn06584_c0), EC 3.1.2.6, 3.1.2.8
   H2O + S-(2-Hydroxyacyl)glutathione → GSH + 2-Hydroxy carboxylate  (cytosol)
   Genes: NZ_CP028918_1_3314956_3315711